Glycolysis / Gluconeogenesis - Campylobacter iguaniorum
KEGG pathway caj00010
Organism: Campylobacter iguaniorum (Prokaryotes > Bacteria > Campylobacterota > Campylobacter)
Derived from the reference map by orthology, which does not show that the pathway is active here.
Class: Metabolism > Carbohydrate metabolism

## Gluconeogenesis, oxaloacetate => fructose-6P (module M00003, complete in this genome)
1. Oxaloacetate => Phosphoenolpyruvate. ATP + Oxaloacetate <=> ADP + Phosphoenolpyruvate + CO2 (R00341, EC 4.1.1.49). Catalysed by phosphoenolpyruvate carboxykinase (ATP): pckA (CIG1485E_1318).
2. Phosphoenolpyruvate <=> 2-Phospho-D-glycerate. 2-Phospho-D-glycerate <=> Phosphoenolpyruvate + H2O (R00658, EC 4.2.1.11). Catalysed by enolase 1/2/3: eno (CIG1485E_0212).
3. 2-Phospho-D-glycerate <=> 3-Phospho-D-glycerate (R01518, EC 5.4.2.12). Catalysed by 2,3-bisphosphoglycerate-independent phosphoglycerate mutase: pgm (CIG1485E_1370).
4. 3-Phospho-D-glycerate <=> 3-Phospho-D-glyceroyl phosphate. ATP + 3-Phospho-D-glycerate <=> ADP + 3-Phospho-D-glyceroyl phosphate (R01512, EC 2.7.2.3). Catalysed by phosphoglycerate kinase: pgk (CIG1485E_1425).
5. 3-Phospho-D-glyceroyl phosphate <=> D-Glyceraldehyde 3-phosphate. D-Glyceraldehyde 3-phosphate + Orthophosphate + NAD+ <=> 3-Phospho-D-glyceroyl phosphate + NADH + H+ (R01061, EC 1.2.1.12). Catalysed by glyceraldehyde 3-phosphate dehydrogenase (phosphorylating): gapA (CIG1485E_1426).
6. D-Glyceraldehyde 3-phosphate <=> Glycerone phosphate (R01015, EC 5.3.1.1). Catalysed by triosephosphate isomerase (TIM): tpiA (CIG1485E_1424).
7. Glycerone phosphate + D-Glyceraldehyde 3-phosphate <=> D-Fructose 1,6-bisphosphate. D-Fructose 1,6-bisphosphate <=> Glycerone phosphate + D-Glyceraldehyde 3-phosphate (R01068, EC 4.1.2.13). Catalysed by fructose-bisphosphate aldolase, class II: fbaA (CIG1485E_0658).
8. D-Fructose 1,6-bisphosphate => D-Fructose 6-phosphate. D-Fructose 1,6-bisphosphate + H2O <=> D-Fructose 6-phosphate + Orthophosphate (R00762, EC 3.1.3.11). Catalysed by fructose-1,6-bisphosphatase I: fbp (CIG1485E_1081).

## Glycolysis (Embden-Meyerhof pathway), glucose => pyruvate (module M00001, partly present)
1. alpha-D-Glucose => alpha-D-Glucose 6-phosphate. Reaction R01786 or R02189 or R09085. No gene is listed for this step.
2. alpha-D-Glucose 6-phosphate <=> D-Fructose 6-phosphate (R13199, EC 5.3.1.9). Catalysed by glucose-6-phosphate isomerase: pgi (CIG1485E_0489).
3. D-Fructose 6-phosphate => D-Fructose 1,6-bisphosphate. Reaction R00756 or R05805. No gene is listed for this step.
4. D-Fructose 1,6-bisphosphate <=> Glycerone phosphate + D-Glyceraldehyde 3-phosphate. Reaction R01068 (fbaA), as in step 7 of module M00003.
5. Glycerone phosphate <=> D-Glyceraldehyde 3-phosphate. Reaction R01015 (tpiA), as in step 6 of module M00003.
6. D-Glyceraldehyde 3-phosphate <=> 3-Phospho-D-glyceroyl phosphate. Reaction R01061 (gapA), as in step 5 of module M00003.
7. 3-Phospho-D-glyceroyl phosphate <=> 3-Phospho-D-glycerate. Reaction R01512 (pgk), as in step 4 of module M00003.
8. 3-Phospho-D-glycerate <=> 2-Phospho-D-glycerate. Reaction R01518 (pgm), as in step 3 of module M00003.
9. 2-Phospho-D-glycerate <=> Phosphoenolpyruvate. Reaction R00658 (eno), as in step 2 of module M00003.
10. Phosphoenolpyruvate => Pyruvate. ATP + Pyruvate <=> ADP + Phosphoenolpyruvate (R00200, EC 2.7.1.40). Catalysed by pyruvate kinase: pykF (CIG1485E_0723).

## Further reactions
  Pyruvate <=> Acetyl-CoA. 2 Reduced ferredoxin + Acetyl-CoA + CO2 + 2 H+ <=> 2 Oxidized ferredoxin + Pyruvate + CoA (R01196, EC 1.2.7.1, 1.2.7.11). Catalysed by 2-oxoglutarate/2-oxoacid ferredoxin oxidoreductase subunit alpha: oorA (CIG1485E_0881); 2-oxoglutarate/2-oxoacid ferredoxin oxidoreductase subunit beta: oorB (CIG1485E_0880); pyruvate-ferredoxin/flavodoxin oxidoreductase: por (CIG1485E_0451).
  alpha-D-Glucose 6-phosphate <=> beta-D-Glucose 6-phosphate (R02739, EC 5.3.1.9). Catalysed by glucose-6-phosphate isomerase: pgi.
  alpha-D-Glucose 6-phosphate <=> beta-D-Fructose 6-phosphate (R02740, EC 5.3.1.9). Catalysed by glucose-6-phosphate isomerase: pgi.
  Ethanol <=> Acetaldehyde. Ethanol + NADP+ <=> Acetaldehyde + NADPH + H+ (R00746, EC 1.1.1.2). Catalysed by alcohol dehydrogenase (NADP+): CIG1485E_1597.
  D-Glucose 1-phosphate <=> alpha-D-Glucose 6-phosphate (R00959, EC 5.4.2.2). Catalysed by phosphomannomutase / phosphoglucomutase: CIG1485E_0512.

## Modules complete in this genome
  Glycolysis, core module involving three-carbon compounds (M00002)
  Gluconeogenesis, oxaloacetate => fructose-6P (M00003)
  Pyruvate oxidation, pyruvate => acetyl-CoA (M00307)
